DTTP biosynthesis in Jeotgalibacillus malaysiensis

Class: Pyrimidine metabolism. Proteins placed by automatic annotation (unreviewed entries).

Member: thymidylate synthase (EC 2.1.1.45). Genes: thyA (JMA_19190, A0A0B5AM70), thyA (JMA_41870, A0A0B5AZY3)
  dUMP + (6R)-5,10-methylene-5,6,7,8-tetrahydrofolate = 7,8-dihydrofolate + dTMP [RHEA:12104]
